L-tryptophan degradation via kynurenine pathway in Herpetosiphon geysericola

Class: Amino-acid degradation. Proteins placed by automatic annotation (unreviewed entries).

Sub-pathway: L-kynurenine from L-tryptophan
Step 1 of 2: tryptophan 2,3-dioxygenase (EC 1.13.11.11). Genes: kynA (SE18_07485, A0A0P6YAY8)
  L-tryptophan + O2 = N-formyl-L-kynurenine [RHEA:24536]
